Organism: Anseranas semipalmata. Proteins placed by automatic annotation (unreviewed entries).

Sub-pathway: IMP from hypoxanthine
Step 1 of 1: hypoxanthine phosphoribosyltransferase (EC 2.4.2.8). Genes: Prtfdc1 (ANSSEM_R05595, A0A7K9V3X3)
  IMP + diphosphate = hypoxanthine + 5-phospho-alpha-D-ribose 1-diphosphate [RHEA:17973]
Step 1 of 1: hypoxanthine phosphoribosyltransferase (EC 2.4.2.8). Genes: Hprt1 (ANSSEM_R06107, A0A7K9VQB6)
  IMP + diphosphate = hypoxanthine + 5-phospho-alpha-D-ribose 1-diphosphate [RHEA:17973]
  GMP + diphosphate = guanine + 5-phospho-alpha-D-ribose 1-diphosphate [RHEA:25424]

Not placed at a step:
Other members. Genes: Ampd3 (ANSSEM_R08277, A0A7K9VDM2), Ampd1 (ANSSEM_R03118, A0A7K9VLJ7)

Pathway: IMP biosynthesis via salvage pathway (purine metabolism) in Anseranas semipalmata.
